Organism: Arabidopsis thaliana

Receptors in cell-cell communication lists:
AT1G61590: listed by PlantPhoneDB; from STRING
AT3G22600: listed by PlantPhoneDB; from STRING
ZIP3 (Zinc transporter 3): listed by PlantPhoneDB; from STRING

Ligand: SBT4.12
Protein name: Subtilisin-like protease SBT4.12